DNA replication in Rhodococcus pyridinivorans

Class: Genetic information processing. Proteins placed by automatic annotation (unreviewed entries).

Member: ribonucleoside-diphosphate reductase (EC 1.17.4.1). Genes: nrdF (INP59_15485, A0A7M2XHU2), nrdE (INP59_15490, A0A7M2XI25)
  a 2'-deoxyribonucleoside 5'-diphosphate + [thioredoxin]-disulfide + H2O = a ribonucleoside 5'-diphosphate + [thioredoxin]-dithiol [RHEA:23252]
